Lanosterol biosynthesis in Morus alba

Class: Terpene metabolism. Proteins placed by automatic annotation (unreviewed entries).

Sub-pathway: lanosterol from farnesyl diphosphate
Step 1 of 3: squalene synthase (EC 2.5.1.21). Genes: A0A0M4KM52
  2 (2E,6E)-farnesyl diphosphate + NADPH + H(+) = squalene + 2 diphosphate + NADP(+) [RHEA:32295]
  2 (2E,6E)-farnesyl diphosphate + NADH + H(+) = squalene + 2 diphosphate + NAD(+) [RHEA:32299]
Step 1 of 3: squalene synthase (EC 2.5.1.21). Genes: SQS (A0A1D8KVV7)
  2 (2E,6E)-farnesyl diphosphate + NADH + H(+) = squalene + 2 diphosphate + NAD(+) [RHEA:32299]
  2 (2E,6E)-farnesyl diphosphate + NADPH + H(+) = squalene + 2 diphosphate + NADP(+) [RHEA:32295]
Step 2 of 3: squalene monooxygenase (EC 1.14.14.17). Genes: A0A0M4KEN4, SQE (A0A1D8KVV5)
  squalene + reduced [NADPH--hemoprotein reductase] + O2 = (S)-2,3-epoxysqualene + oxidized [NADPH--hemoprotein reductase] + H2O + H(+) [RHEA:25282]
